A KEGG organism pathway
Organism: Ornithinimicrobium ciconiae (Prokaryotes > Bacteria > Actinomycetota > Ornithinimicrobium)
Derived from the reference map by orthology, which does not show that the pathway is active here.

## Reactions
- Succinate + Quinone => Fumarate + Hydroquinone. Quinone + Succinate <=> Hydroquinone + Fumarate (R02164, EC 1.3.5.1). Catalysed by succinate dehydrogenase flavoprotein subunit: FNH13_16800; succinate dehydrogenase iron-sulfur subunit: FNH13_16795; succinate dehydrogenase cytochrome b subunit: FNH13_16805.
- Ubiquinone + NADH + H+ => Ubiquinol + NAD+. Ubiquinone + NADH + H+ + 4 H+ <=> Ubiquinol + NAD+ + 4 H+ (R11945, EC 7.1.1.2). Catalysed by NADH-quinone oxidoreductase subunit A: FNH13_04640, FNH13_04750; NADH-quinone oxidoreductase subunit B: FNH13_04755, FNH13_04645; NADH-quinone oxidoreductase subunit C: FNH13_04760, FNH13_04650; NADH-quinone oxidoreductase subunit D: FNH13_17410, FNH13_04655; NADH-quinone oxidoreductase subunit E: nuoE (FNH13_04660); NADH-quinone oxidoreductase subunit F: nuoF (FNH13_04665); NADH-quinone oxidoreductase subunit G: FNH13_04670; NADH-quinone oxidoreductase subunit H: nuoH (FNH13_04765), nuoH (FNH13_04675); NADH-quinone oxidoreductase subunit I: nuoI (FNH13_04680); NADH-quinone oxidoreductase subunit J: FNH13_04685, FNH13_04775; NADH-quinone oxidoreductase subunit K: nuoK (FNH13_04690), nuoK (FNH13_04780); NADH-quinone oxidoreductase subunit L: nuoL (FNH13_04695), FNH13_04785; NADH-quinone oxidoreductase subunit M: FNH13_04700, FNH13_04790; NADH-quinone oxidoreductase subunit N: nuoN (FNH13_04705), FNH13_04795.

## Other genes on the map
- FNH13_05805: NAD(P)/FAD-dependent oxidoreductase [K03885; EC 1.6.5.9]
- FNH13_08600: Rieske (2Fe-2S) protein [K03890; EC 7.1.1.8]
- FNH13_08595: ubiquinol-cytochrome c reductase cytochrome b subunit [K03891; EC 7.1.1.8]
- FNH13_08605: c-type cytochrome [K03889; EC 7.1.1.8]
- FNH13_11285: protoheme IX farnesyltransferase [K02257; EC 2.5.1.141]
- FNH13_08585: cytochrome c oxidase subunit 4 [K27109; EC 7.1.1.9]
- FNH13_08610: heme-copper oxidase subunit III [K02276; EC 7.1.1.9]
- ctaD (FNH13_08580): cytochrome c oxidase subunit I [K02274; EC 7.1.1.9]
- coxB (FNH13_08575): cytochrome c oxidase subunit II [K02275; EC 7.1.1.9]
- FNH13_11280: heme A synthase [K02259; EC 1.17.99.9]
- FNH13_02170: cytochrome ubiquinol oxidase subunit I [K00425; EC 7.1.1.7]
- cydB (FNH13_02165): cytochrome d ubiquinol oxidase subunit II [K00426; EC 7.1.1.7]
- FNH13_16110: F0F1 ATP synthase subunit alpha [K02111; EC 7.1.2.2, 7.2.2.1]
- atpD (FNH13_16100): F0F1 ATP synthase subunit beta [K02112; EC 7.1.2.2, 7.2.2.1]
- FNH13_16105: F0F1 ATP synthase subunit gamma [K02115]
- FNH13_16115: F0F1 ATP synthase subunit delta [K02113]
- FNH13_16095: F0F1 ATP synthase subunit epsilon [K02114]
- atpB (FNH13_16130): F0F1 ATP synthase subunit A [K02108]
- FNH13_16120: F0F1 ATP synthase subunit B [K02109]
- atpE (FNH13_16125): ATP synthase F0 subunit C [K02110]
- FNH13_17460: inorganic diphosphatase [K01507; EC 3.6.1.1]
- FNH13_18345: HAD-IA family hydrolase [K06019; EC 3.6.1.1]
- FNH13_04140: RNA degradosome polyphosphate kinase [K00937; EC 2.7.4.1]
- ppk2 (FNH13_15655): polyphosphate kinase 2 [K22468; EC 2.7.4.34]
- ppk2 (FNH13_12560): polyphosphate kinase 2 [K22468; EC 2.7.4.34]

The pathway described above: Oxidative phosphorylation - Ornithinimicrobium ciconiae
KEGG pathway orz00190
Class: Metabolism > Energy metabolism

## Modules complete in this genome
- NADH:quinone oxidoreductase, prokaryotes (M00144)
- Cytochrome bc1 complex respiratory unit (M00151)
- Cytochrome c oxidase, prokaryotes (M00155)
- F-type ATPase, prokaryotes and chloroplasts (M00157)
